Alternate Carbon Metabolism in Rudaea cellulosilytica DSM 22992
Subsystem of EMBL GEMs Rudaea cellulosilytica DSM 22992, a genome-scale metabolic model of Rudaea cellulosilytica DSM 22992. It holds 74 reactions and 68 genes.
The model file names no subsystems; reactions are grouped by the subsystem or pathway that their identifiers have in BiGG, VMH, KEGG or MetaCyc, so a group may be only a fragment of its pathway.

- 5-Dehydro-D-gluconate + H+ + Nicotinamide adenine dinucleotide phosphate - reduced ⇌ D-Gluconate + Nicotinamide adenine dinucleotide phosphate in the cytosol. 5-dehydro-D-gluconate reductase (EC 1.1.1.69), encoded by WP_018972376.1.
- D-Ribulose 5-phosphate ⇌ D-Arabinose 5-phosphate in the cytosol. Arabinose-5-phosphate isomerase (EC 5.3.1.13), encoded by WP_018974904.1.
- N-acetylmuramate 6-phosphate + H2O → N-Acetyl-D-glucosamine 6-phosphate + D-Lactate in the cytosol. N-acetylmuramate 6-phosphate hydrolase (EC 4.2.1.126), no gene assigned.
- N-Acetyl-D-glucosamine 6-phosphate + H2O → Acetate + D-Glucosamine 6-phosphate in the cytosol. N-acetylglucosamine-6-phosphate deacetylase (EC 3.5.1.25), encoded by WP_018973381.1.
- N-Acetyl-D-mannosamine 6-phosphate ⇌ N-Acetyl-D-glucosamine 6-phosphate in the cytosol. N-acetylmannosamine 6-phosphate epimerase (EC 5.1.3.9), no gene assigned.
- Adenosine + H2O → Adenine + D-Ribose in the cytosol. Adenosine hydrolase (EC 3.2.2.8), encoded by WP_018971525.1.
- ATP + D-Ribose → ADP + H+ + Alpha-D-Ribose 5-phosphate in the cytosol. Ribokinase (EC 2.7.1.15), encoded by WP_018972251.1 or WP_018972609.1.
- D-Glyceraldehyde + H+ + Nicotinamide adenine dinucleotide - reduced ⇌ Glycerol + Nicotinamide adenine dinucleotide in the cytosol. Alcohol dehydrogenase (glycerol) (EC 1.1.1.72), encoded by WP_026293212.1.
- ATP + Glycerol → ADP + Glycerol 3-phosphate + H+ in the cytosol. Glycerol kinase (EC 2.7.1.30), encoded by WP_018972428.1.
- Glycerol 3-phosphate + Nicotinamide adenine dinucleotide phosphate ⇌ Dihydroxyacetone phosphate + H+ + Nicotinamide adenine dinucleotide phosphate - reduced in the cytosol. Glycerol-3-phosphate dehydrogenase (NADP) (EC 1.1.1.94), encoded by WP_026293051.1.
- Acetaldehyde + H2O + Nicotinamide adenine dinucleotide → Acetate + 2 H+ + Nicotinamide adenine dinucleotide - reduced in the cytosol. Aldehyde dehydrogenase (acetaldehyde, NAD) (EC 1.2.1.5), encoded by WP_018971880.1 or WP_018972599.1 or WP_018973819.1 or (WP_018973666.1 and WP_018973819.1).
- Acetaldehyde + H2O + Nicotinamide adenine dinucleotide phosphate → Acetate + 2 H+ + Nicotinamide adenine dinucleotide phosphate - reduced in the cytosol. Aldehyde dehydrogenase (acetaldehyde, NADP) (EC 1.2.1.5), encoded by WP_018971880.1.
- H2O + Nicotinamide adenine dinucleotide phosphate + Propanal → 2 H+ + Nicotinamide adenine dinucleotide phosphate - reduced + Propionate (n-C3:0) in the cytosol. Aldehyde dehydrogenase (propanal, NADP), encoded by WP_018971880.1.
- ATP + Coenzyme A + Propionate (n-C3:0) → ADP + Phosphate + Propanoyl-CoA in the cytosol. Acetate-CoA ligase (ADP-forming) (EC 6.2.1.13), encoded by WP_018972141.1 or WP_018973980.1.
- H2O + Oxaloacetate + Propanoyl-CoA → 2-Methylcitrate + Coenzyme A + H+ in the cytosol. 2-methylcitrate synthase (EC 2.3.3.5), encoded by WP_018973976.1.
- 2-Methylcitrate → Cis-2-Methylaconitate + H2O in the cytosol. 2-methylcitrate dehydratase (EC 4.2.1.79), no gene assigned.
- Cis-2-Methylaconitate + H2O ⇌ Methylisocitrate in the cytosol. 2-methylisocitrate dehydratase (EC 4.2.1.99), encoded by WP_018974617.1 or WP_020684074.1.
- Methylisocitrate ⇌ Pyruvate + Succinate in the cytosol. Methylisocitrate lyase (EC 4.1.3.30), encoded by WP_018972242.1 or WP_018973978.1.
- 2-Dehydro-3-deoxy-D-galactonate 6-phosphate ⇌ Glyceraldehyde 3-phosphate + Pyruvate in the cytosol. 2-dehydro-3-deoxy-6-phosphogalactonate aldolase (EC 4.1.2.55), encoded by WP_026293078.1.
- Propanoyl-CoA + Succinate → Propionate (n-C3:0) + Succinyl-CoA in the cytosol. Propanoyl-CoA: succinate CoA-transferase (EC 2.8.3.1), encoded by WP_018974367.1.
- ADP + Propanoyl phosphate ⇌ ATP + Propionate (n-C3:0) in the cytosol. Propionate kinase (EC 2.7.2.15), encoded by WP_018973048.1.
- Phosphate + Propanoyl-CoA → Coenzyme A + Propanoyl phosphate in the cytosol. Phosphate acetyltransferase (EC 2.3.1.8), no gene assigned.
- N-Acetyl-D-mannosamine + ATP → N-Acetyl-D-mannosamine 6-phosphate + ADP + H+ in the cytosol. N-acetyl-D-mannosamine kinase (EC 2.7.1.60), encoded by WP_018974405.1.
- D Arabinose ⇌ D-Ribulose in the cytosol. L-fucose isomerase (EC 5.3.1.3), encoded by WP_018974676.1.
- H2O + Cyclic diguanosine monophosphate → H+ + 5-Phosphoguanylyl(3->5)guanosine in the cytosol. 3,5-cyclic-nucleotide phosphodiesterase, encoded by WP_018971683.1 or WP_018971901.1 or WP_018972225.1 or WP_018974200.1 or WP_018974621.1 or WP_018974910.1 or WP_083918822.1.
- Cytidine + H2O → Cytosine + D-Ribose in the cytosol. Cytidine hydrolase (EC 3.2.2.8), encoded by WP_018971525.1.
- Diacetylchitobiose-6-phosphate + H2O → N-Acetyl-D-glucosamine + N-Acetyl-D-glucosamine 6-phosphate in the cytosol. Diacetylchitobiose-6-phosphate hydrolase, no gene assigned.
- 2-Dehydro-3-deoxy-D-gluconate + ATP → 2-Dehydro-3-deoxy-D-gluconate 6-phosphate + ADP + H+ in the cytosol. 2-dehydro-3-deoxygluconokinase (EC 2.7.1.45), encoded by WP_018972613.1.
- 2,4-Dihydroxyhept-2-enedioate → Pyruvate + Succinic semialdehyde in the cytosol. 2,4-dihydroxyhept-2-ene-1,7-dioic acid aldolase (EC 4.1.2.52), no gene assigned.
- D-tartrate → H2O + Oxaloacetate in the cytosol. D(-)-tartrate dehydratase (EC 4.2.1.81), encoded by WP_018972484.1.
- Formyl-CoA + Oxalate ⇌ Formate + Oxalyl-CoA in the cytosol. Formyl-CoA Transferase (EC 2.8.3.16), encoded by WP_018972247.1.
- Glycerol 2-phosphate + H2O → Glycerol + Phosphate in the cytosol. Glycerol-2-phosphate phosphatase (EC 3.1.3.19), encoded by WP_018972896.1.
- D-Galactarate → 5-Dehydro-4-deoxy-D-glucarate + H2O in the cytosol. Galactarate dehydratase (EC 4.2.1.42), encoded by WP_018973014.1.
- 5-Dehydro-4-deoxy-D-glucarate → 2-Hydroxy-3-oxopropanoate + Pyruvate in the cytosol. 5-dehydro-4-deoxyglucarate aldolase (EC 4.1.2.20), no gene assigned.
- Hydroxypyruvate ⇌ 2-Hydroxy-3-oxopropanoate in the cytosol. Hydroxypyruvate isomerase (EC 5.3.1.22), encoded by WP_018973488.1.
- 2-Hydroxy-3-oxopropanoate + H+ + Nicotinamide adenine dinucleotide - reduced ⇌ (R)-Glycerate + Nicotinamide adenine dinucleotide in the cytosol. Tartronate semialdehyde reductase (EC 1.1.1.60), encoded by WP_018972048.1.
- D-Galactonate → 2-Dehydro-3-deoxy-D-galactonate + H2O in the cytosol. Galactonate dehydratase (EC 4.2.1.6), encoded by WP_018972130.1 or WP_026293078.1.
- 2-Dehydro-3-deoxy-D-galactonate + ATP → 2-Dehydro-3-deoxy-D-galactonate 6-phosphate + ADP + H+ in the cytosol. 2-dehydro-3-deoxygalactonokinase (EC 2.7.1.58), encoded by WP_018972128.1.
- Beta D-Galactose → D-Galactose in the periplasm. Aldose-1-epimerase (EC 5.1.3.3), encoded by WP_018974236.1.
- H2O + Melibiose → D-Galactose + D-Glucose in the cytosol. A-galactosidase (melibiose) (EC 3.2.1.22), encoded by WP_018971808.1 or WP_018974037.1 or WP_051084115.1.
- ATP + D-Galactose ⇌ ADP + Alpha-D-Galactose 1-phosphate + H+ in the cytosol. Galactokinase (EC 2.7.1.6), no gene assigned.
- Alpha-D-Galactose 1-phosphate + UDPglucose ⇌ D-Glucose 1-phosphate + UDPgalactose in the cytosol. UDPglucose--hexose-1-phosphate uridylyltransferase (EC 2.7.7.12), no gene assigned.
- D-Glucose 1-phosphate ⇌ D-Glucose 6-phosphate in the cytosol. Phosphoglucomutase (EC 5.4.2.5), encoded by WP_018973763.1 or WP_018973937.1.
- UDPglucose ⇌ UDPgalactose in the cytosol. UDPglucose 4-epimerase (EC 5.1.3.2), encoded by WP_018972389.1 or WP_018973282.1.
- D-Glucose ⇌ D-Fructose in the cytosol. Xylose isomerase (EC 5.3.1.5), encoded by WP_018972597.1.
- ATP + D-Fructose → ADP + D-Fructose 6-phosphate + H+ in the cytosol. Hexokinase (D-fructose:ATP) (EC 2.7.1.4), encoded by WP_018973860.1 or WP_018974926.1.
- D-Mannose 6-phosphate ⇌ D-Fructose 6-phosphate in the cytosol. Mannose-6-phosphate isomerase (EC 5.3.1.8), no gene assigned.
- D-Glucarate → 5-Dehydro-4-deoxy-D-glucarate + H2O in the cytosol. Glucarate dehydratase (EC 4.2.1.40), encoded by WP_018972648.1.
- ATP + D-Mannose → ADP + H+ + D-Mannose 6-phosphate in the cytosol. Hexokinase (D-mannose:ATP) (EC 2.7.1.7), no gene assigned.
- D-Mannose 1-phosphate ⇌ D-Mannose 6-phosphate in the cytosol. Phosphomannomutase (EC 5.4.2.8), encoded by WP_018972260.1.
- H+ + Hydroxypyruvate + Nicotinamide adenine dinucleotide - reduced → (R)-Glycerate + Nicotinamide adenine dinucleotide in the cytosol. Hydroxypyruvate reductase (NADH) (EC 1.1.1.81), encoded by WP_018974520.1.
- H+ + Hydroxypyruvate + Nicotinamide adenine dinucleotide phosphate - reduced → (R)-Glycerate + Nicotinamide adenine dinucleotide phosphate in the cytosol. Hydroxypyruvate reductase (NADPH) (EC 1.1.1.81), encoded by WP_018974520.1.
- Myo-Inositol + Nicotinamide adenine dinucleotide phosphate ⇌ H+ + Nicotinamide adenine dinucleotide phosphate - reduced + 2-Inosose in the cytosol. Ketoinositol reductase, encoded by WP_018973541.1.
- H2O + Lactose → D-Galactose + D-Glucose in the cytosol. B-galactosidase (EC 3.2.1.23), encoded by WP_018971293.1.
- H2O + Lactose → D-Galactose + D-Glucose in the periplasm. B-galactosidase (EC 3.2.1.23), encoded by WP_018971293.1.
- H2O + L-Lactaldehyde + Nicotinamide adenine dinucleotide → 2 H+ + L-Lactate + Nicotinamide adenine dinucleotide - reduced in the cytosol. Lactaldehyde dehydrogenase (EC 1.2.1.22), encoded by WP_018971880.1 or WP_026293212.1.
- H+ + L-Lactaldehyde + Nicotinamide adenine dinucleotide - reduced ⇌ (S)-Propane-1,2-diol + Nicotinamide adenine dinucleotide in the cytosol. Lacaldehyde reductase (S-propane-1,2-diol forming) (EC 1.1.1.77), no gene assigned.
- D-Malate + Nicotinamide adenine dinucleotide → CO2 + Nicotinamide adenine dinucleotide - reduced + Pyruvate in the cytosol. Malate decarboxylating oxidoreductase (decarboxylating) (EC 1.1.1.83), encoded by WP_018974495.1.
- H2O + Maltoheptaose → D-Glucose + Maltohexaose in the cytosol. Maltodextrin glucosidase (maltoheptaose) (EC 3.2.1.20), encoded by WP_018971808.1 or WP_051084115.1.
- H2O + Maltohexaose → D-Glucose + Maltopentaose in the cytosol. Maltodextrin glucosidase (maltohexaose) (EC 3.2.1.20), encoded by WP_018971808.1 or WP_051084115.1.
- H2O + Maltopentaose → D-Glucose + Maltotetraose in the cytosol. Maltodextrin glucosidase (maltopentaose) (EC 3.2.1.74), encoded by WP_018971808.1 or WP_051084115.1.
- H2O + Maltotetraose → D-Glucose + Maltotriose in the cytosol. Maltodextrin glucosidase (maltotetraose), encoded by WP_018971808.1 or WP_051084115.1.
- H2O + Maltotriose → D-Glucose + Maltose in the cytosol. Maltodextrin glucosidase (maltotriose) (EC 3.2.1.20), encoded by WP_018971808.1 or WP_051084115.1.
- Trehalose ⇌ Maltose in the cytosol. Maltose trehalose isomerase (EC 5.4.99.16), encoded by WP_018971200.1.
- 2-Phosphoglycolate + H2O → Glycolate + Phosphate in the cytosol. Phosphoglycolate phosphatase (EC 3.1.3.18), encoded by WP_018971862.1 or WP_018972789.1 or WP_018973875.1 or WP_018973877.1 or WP_026293428.1.
- Glycolate + Ubiquinone-8 → Glyoxylate + Ubiquinol-8 in the cytosol. Glycolate oxidase, encoded by (WP_018972091.1 and WP_026293067.1) or (WP_018972091.1 and WP_018972092.1 and WP_026293067.1).
- Glycolate + Menaquinone 8 → Glyoxylate + Menaquinol 8 in the cytosol. Glycolate oxidase, encoded by (WP_018972091.1 and WP_026293067.1) or (WP_018972091.1 and WP_018972092.1 and WP_026293067.1).
- 2-Demethylmenaquinone 8 + Glycolate → 2-Demethylmenaquinol 8 + Glyoxylate in the cytosol. Glycolate oxidase, encoded by (WP_018972091.1 and WP_026293067.1) or (WP_018972091.1 and WP_018972092.1 and WP_026293067.1).
- H2O + Sucrose → D-Fructose + D-Glucose in the cytosol. Sucrose hydrolyzing enzyme (EC 3.2.1.48), no gene assigned.
- H2O + Alpha,alpha'-Trehalose 6-phosphate → Phosphate + Trehalose in the cytosol. Trehalose-phosphatase (EC 3.1.3.12), no gene assigned.
- H2O + Uridine → D-Ribose + Uracil in the cytosol. Uridine hydrolase (EC 3.2.2.3), encoded by WP_018971525.1.
- (S)-3-Methyl-2-oxopentanoate + Coenzyme A + Ferredoxin (oxidized form 4:2) ⇌ CO2 + H+ + 2-Methylbutanoyl-CoA + Ferredoxin (reduced form 4:2) in the cytosol. 3-methyl-2-oxopentanoate dehydrogenase (ferredoxin), no gene assigned.
- D-Xylose ⇌ D-Xylulose in the cytosol. Xylose isomerase (EC 5.3.1.5), encoded by WP_018972597.1.
- ATP + D-Xylulose → ADP + H+ + D-Xylulose 5-phosphate in the cytosol. Xylulokinase (EC 2.7.1.17), encoded by WP_018972598.1.

Genes: WP_018972376.1, WP_018974904.1, WP_018972141.1, WP_018973980.1, WP_018971525.1, WP_018973381.1, WP_026293212.1, WP_018971880.1, WP_018972599.1, WP_018973819.1, WP_018973666.1, WP_018974405.1, WP_018974676.1, WP_018971683.1, WP_018971901.1, WP_018972225.1, WP_018974200.1, WP_018974621.1, WP_018974910.1, WP_083918822.1, WP_018972128.1, WP_018972613.1, WP_026293078.1, WP_018972484.1, WP_018972247.1, WP_018972896.1, WP_026293051.1, WP_018973014.1, WP_018972130.1, WP_018974236.1, WP_018971808.1, WP_018974037.1, WP_051084115.1, WP_018972648.1, WP_018972091.1, WP_026293067.1, WP_018972092.1, WP_018972428.1, WP_018973860.1, WP_018974926.1, WP_018973488.1, WP_018974520.1, WP_018973541.1, WP_018971293.1, WP_018974495.1, WP_018972242.1, WP_018973978.1, WP_018973976.1, WP_018974617.1, WP_020684074.1, WP_018971200.1, WP_018971862.1, WP_018972789.1, WP_018973875.1, WP_018973877.1, WP_026293428.1, WP_018973763.1, WP_018973937.1, WP_018972260.1, WP_018973048.1, WP_018974367.1, WP_018972251.1, WP_018972609.1, WP_018972048.1, WP_018972389.1, WP_018973282.1, WP_018972597.1, WP_018972598.1